S-adenosyl-L-methionine biosynthesis in Desulfosarcina alkanivorans

Class: Amino-acid biosynthesis. Proteins placed by automatic annotation (unreviewed entries).

Sub-pathway: S-adenosyl-L-methionine from L-methionine
Step 1 of 1: methionine adenosyltransferase (EC 2.5.1.6). Genes: metK_1 (DSCA_15860, A0A5K7YF48), metK_2 (DSCA_45330, A0A5K7YQM1)
  L-methionine + ATP + H2O = S-adenosyl-L-methionine + phosphate + diphosphate [RHEA:21080]
